A KEGG organism pathway
Organism: Gordonia amicalis (Prokaryotes > Bacteria > Actinomycetota > Gordonia)
Derived from the reference map by orthology, which does not show that the pathway is active here.

[Genes]
* IHQ52_05380: Ku protein [K10979]
* IHQ52_05375: ATP-dependent DNA ligase [K01971; EC 6.5.1.1]

Name of this pathway: Non-homologous end-joining - Gordonia amicalis
KEGG pathway gami03450
Class: Genetic Information Processing > Replication and repair
